One subsystem of Photobacterium_sp__A22_bc66__testmultiplegenomes_RAST_fbamodel_SEED_model (TheMEMOLab/SalmonMicrobialGenomeAtlas_SMGA), a genome-scale metabolic model of Photobacterium sp.: 87 reactions and 90 genes.
The model file names no subsystems; reactions are grouped by the subsystem or pathway that their identifiers have in BiGG, VMH, KEGG or MetaCyc, so a group may be only a fragment of its pathway.

1. ATP:AMP phosphotransferase, EC 2.7.4.3
   ATP + AMP + H+ ⇌ 2 ADP  (cytosol_0)
   Genes: Photobacterium_sp._A22_bc66__testmultiplegenomes.RAST.CDS.3009

2. ATP:sulfate adenylyltransferase, EC 2.7.7.4
   ATP + Sulfate ⇌ PPi + APS  (cytosol_0)
   Genes: Photobacterium_sp._A22_bc66__testmultiplegenomes.RAST.CDS.87 or (Photobacterium_sp._A22_bc66__testmultiplegenomes.RAST.CDS.85 or Photobacterium_sp._A22_bc66__testmultiplegenomes.RAST.CDS.86)

3. ATP:adenylylsulfate 3'-phosphotransferase, EC 2.7.1.25
   ATP + APS → ADP + 3-phosphoadenylylsulfate + H+  (cytosol_0)
   Genes: Photobacterium_sp._A22_bc66__testmultiplegenomes.RAST.CDS.83

4. XTP pyrophosphohydrolase, EC 3.6.1.-, 3.6.1.19, 3.6.1.66
   H2O + XTP → PPi + 2 H+ + XMP  (cytosol_0)
   Genes: Photobacterium_sp._A22_bc66__testmultiplegenomes.RAST.CDS.853 or Photobacterium_sp._A22_bc66__testmultiplegenomes.RAST.CDS.854

5. Xanthosine-5'-phosphate:L-glutamine amido-ligase (AMP-forming), EC 6.3.5.2
   H2O + ATP + L-Glutamine + XMP → PPi + AMP + L-Glutamate + 3 H+ + GMP  (cytosol_0)
   Genes: Photobacterium_sp._A22_bc66__testmultiplegenomes.RAST.CDS.3236 or Photobacterium_sp._A22_bc66__testmultiplegenomes.RAST.CDS.3236

6. inosine 5 phosphate NADP plus oxidoreductase aminating, EC 1.6.6.8, 1.7.1.7
   NADPH + 2 H+ + GMP → NADP + NH3 + IMP  (cytosol_0)
   Genes: Photobacterium_sp._A22_bc66__testmultiplegenomes.RAST.CDS.4397

7. IMP:L-aspartate ligase (GDP-forming), EC 6.3.4.4
   GTP + L-Aspartate + IMP → Phosphate + GDP + 2 H+ + Adenylosuccinate  (cytosol_0)
   Genes: Photobacterium_sp._A22_bc66__testmultiplegenomes.RAST.CDS.4953 or Photobacterium_sp._A22_bc66__testmultiplegenomes.RAST.CDS.132

8. N6 1 2 dicarboxyethylAMP AMP lyase fumarate forming, EC 4.3.2.2
   Adenylosuccinate ⇌ AMP + Fumarate  (cytosol_0)
   Genes: Photobacterium_sp._A22_bc66__testmultiplegenomes.RAST.CDS.2882 or Photobacterium_sp._A22_bc66__testmultiplegenomes.RAST.CDS.2882

9. 1 5 Phosphoribosyl 5 amino 4 N succinocarboxamide imidazole AMP lyase, EC 4.3.2.2
   SAICAR ⇌ H+ + Fumarate + AICAR  (cytosol_0)
   Genes: Photobacterium_sp._A22_bc66__testmultiplegenomes.RAST.CDS.2882

10. 1 5 Phosphoribosyl 5 amino 4 imidazolecarboxamide pyrophosphate phosphoribosyltransferase, EC 2.4.2.7
   PPi + H+ + AICAR ⇌ PRPP + 5-Amino-4-imidazolecarboxyamide  (cytosol_0)
   Genes: Photobacterium_sp._A22_bc66__testmultiplegenomes.RAST.CDS.3017

11. IMP diphosphate phospho D ribosyltransferase, EC 2.4.2.8
   PRPP + HYXN → PPi + H+ + IMP  (cytosol_0)
   Genes: Photobacterium_sp._A22_bc66__testmultiplegenomes.RAST.CDS.825 or Photobacterium_sp._A22_bc66__testmultiplegenomes.RAST.CDS.2255

12. Inosine 5'-monophosphate phosphohydrolase, EC 3.1.3.5, 3.1.3.99
   H2O + IMP → Phosphate + Inosine  (cytosol_0)
   Genes: (Photobacterium_sp._A22_bc66__testmultiplegenomes.RAST.CDS.4773 or Photobacterium_sp._A22_bc66__testmultiplegenomes.RAST.CDS.921) or (Photobacterium_sp._A22_bc66__testmultiplegenomes.RAST.CDS.4638 or Photobacterium_sp._A22_bc66__testmultiplegenomes.RAST.CDS.1092 or Photobacterium_sp._A22_bc66__testmultiplegenomes.RAST.CDS.3788 or Photobacterium_sp._A22_bc66__testmultiplegenomes.RAST.CDS.3958 or Photobacterium_sp._A22_bc66__testmultiplegenomes.RAST.CDS.1110) or (Photobacterium_sp._A22_bc66__testmultiplegenomes.RAST.CDS.3295 or Photobacterium_sp._A22_bc66__testmultiplegenomes.RAST.CDS.921 or Photobacterium_sp._A22_bc66__testmultiplegenomes.RAST.CDS.312)

13. inosine phosphate alpha D ribosyltransferase, EC 2.4.2.1, 2.4.2.15
   Phosphate + Inosine ⇌ HYXN + Ribose 1-phosphate  (cytosol_0)
   Genes: (Photobacterium_sp._A22_bc66__testmultiplegenomes.RAST.CDS.4834 or Photobacterium_sp._A22_bc66__testmultiplegenomes.RAST.CDS.3356) or Photobacterium_sp._A22_bc66__testmultiplegenomes.RAST.CDS.4528

14. hypoxanthine NAD plus oxidoreductase, EC 1.17.1.4
   H2O + NAD + HYXN ⇌ NADH + H+ + XAN  (cytosol_0)
   Genes: (Photobacterium_sp._A22_bc66__testmultiplegenomes.RAST.CDS.2623 or Photobacterium_sp._A22_bc66__testmultiplegenomes.RAST.CDS.1719 or Photobacterium_sp._A22_bc66__testmultiplegenomes.RAST.CDS.2009) or (Photobacterium_sp._A22_bc66__testmultiplegenomes.RAST.CDS.2010 or Photobacterium_sp._A22_bc66__testmultiplegenomes.RAST.CDS.1720 or Photobacterium_sp._A22_bc66__testmultiplegenomes.RAST.CDS.2622) or (Photobacterium_sp._A22_bc66__testmultiplegenomes.RAST.CDS.1720 or Photobacterium_sp._A22_bc66__testmultiplegenomes.RAST.CDS.2011)

15. xanthine:NAD+ oxidoreductase, EC 1.1.1.204, 1.17.1.4
   H2O + NAD + XAN → NADH + H+ + Urate  (cytosol_0)
   Genes: (Photobacterium_sp._A22_bc66__testmultiplegenomes.RAST.CDS.1720 or Photobacterium_sp._A22_bc66__testmultiplegenomes.RAST.CDS.2011) and (Photobacterium_sp._A22_bc66__testmultiplegenomes.RAST.CDS.1719 or Photobacterium_sp._A22_bc66__testmultiplegenomes.RAST.CDS.2623 or Photobacterium_sp._A22_bc66__testmultiplegenomes.RAST.CDS.2009) and (Photobacterium_sp._A22_bc66__testmultiplegenomes.RAST.CDS.2622 or Photobacterium_sp._A22_bc66__testmultiplegenomes.RAST.CDS.1720 or Photobacterium_sp._A22_bc66__testmultiplegenomes.RAST.CDS.2010)

16. Xanthosine ribohydrolase, EC 3.2.2.1, 3.2.2.8
   H2O + Xanthosine ⇌ D-Ribose + XAN  (cytosol_0)
   Genes: Photobacterium_sp._A22_bc66__testmultiplegenomes.RAST.CDS.4105

17. Inosine ribohydrolase, EC 3.2.2.1, 3.2.2.2, 3.2.2.8
   H2O + Inosine ⇌ D-Ribose + HYXN  (cytosol_0)
   Genes: Photobacterium_sp._A22_bc66__testmultiplegenomes.RAST.CDS.4105

18. Guanosine ribohydrolase, EC 3.2.2.1, 3.2.2.8
   H2O + Guanosine ⇌ D-Ribose + Guanine  (cytosol_0)
   Genes: Photobacterium_sp._A22_bc66__testmultiplegenomes.RAST.CDS.4105

19. guanosine phosphate alpha D ribosyltransferase, EC 2.4.2.1, 2.4.2.15
   Phosphate + Guanosine ⇌ Guanine + Ribose 1-phosphate  (cytosol_0)
   Genes: (Photobacterium_sp._A22_bc66__testmultiplegenomes.RAST.CDS.4834 or Photobacterium_sp._A22_bc66__testmultiplegenomes.RAST.CDS.3356) or Photobacterium_sp._A22_bc66__testmultiplegenomes.RAST.CDS.4528

20. GMP diphosphate 5 phospho alpha D ribosyltransferase, EC 2.4.2.22, 2.4.2.7, 2.4.2.8
   PRPP + Guanine → PPi + H+ + GMP  (cytosol_0)
   Genes: (Photobacterium_sp._A22_bc66__testmultiplegenomes.RAST.CDS.2255 or Photobacterium_sp._A22_bc66__testmultiplegenomes.RAST.CDS.825) or Photobacterium_sp._A22_bc66__testmultiplegenomes.RAST.CDS.3184

21. Guanosine 5'-monophosphate phosphohydrolase, EC 3.1.3.5
   H2O + GMP → Phosphate + Guanosine  (cytosol_0)
   Genes: (Photobacterium_sp._A22_bc66__testmultiplegenomes.RAST.CDS.921 or Photobacterium_sp._A22_bc66__testmultiplegenomes.RAST.CDS.4773) or (Photobacterium_sp._A22_bc66__testmultiplegenomes.RAST.CDS.1110 or Photobacterium_sp._A22_bc66__testmultiplegenomes.RAST.CDS.3958 or Photobacterium_sp._A22_bc66__testmultiplegenomes.RAST.CDS.3788 or Photobacterium_sp._A22_bc66__testmultiplegenomes.RAST.CDS.1092 or Photobacterium_sp._A22_bc66__testmultiplegenomes.RAST.CDS.4638) or (Photobacterium_sp._A22_bc66__testmultiplegenomes.RAST.CDS.312 or Photobacterium_sp._A22_bc66__testmultiplegenomes.RAST.CDS.921 or Photobacterium_sp._A22_bc66__testmultiplegenomes.RAST.CDS.3295)

22. ATP guanosine 5 phosphotransferase, EC 2.7.1.73
   ATP + Guanosine → ADP + H+ + GMP  (cytosol_0)
   Genes: Photobacterium_sp._A22_bc66__testmultiplegenomes.RAST.CDS.3007 or Photobacterium_sp._A22_bc66__testmultiplegenomes.RAST.CDS.2099

23. ATP GMP phosphotransferase, EC 2.7.4.8
   ATP + H+ + GMP ⇌ ADP + GDP  (cytosol_0)
   Genes: Photobacterium_sp._A22_bc66__testmultiplegenomes.RAST.CDS.524

24. Deoxyguanosine:orthophosphate ribosyltransferase, EC 2.4.2.1, 2.4.2.4
   Phosphate + Deoxyguanosine ⇌ Guanine + deoxyribose-1-phosphate  (cytosol_0)
   Genes: (Photobacterium_sp._A22_bc66__testmultiplegenomes.RAST.CDS.3356 or Photobacterium_sp._A22_bc66__testmultiplegenomes.RAST.CDS.4834) or Photobacterium_sp._A22_bc66__testmultiplegenomes.RAST.CDS.4528

25. Guanine aminohydrolase, EC 3.5.4.3
   H2O + H+ + Guanine → NH3 + XAN  (cytosol_0)
   Genes: Photobacterium_sp._A22_bc66__testmultiplegenomes.RAST.CDS.1696 or Photobacterium_sp._A22_bc66__testmultiplegenomes.RAST.CDS.1717 or Photobacterium_sp._A22_bc66__testmultiplegenomes.RAST.CDS.2023 or Photobacterium_sp._A22_bc66__testmultiplegenomes.RAST.CDS.1716

26. XMP:pyrophosphate phosphoribosyltransferase, EC 2.4.2.22, 2.4.2.8
   PRPP + XAN → PPi + H+ + XMP  (cytosol_0)
   Genes: Photobacterium_sp._A22_bc66__testmultiplegenomes.RAST.CDS.3184

27. Xanthosine 5'-phosphate phosphohydrolase, EC 3.1.3.5
   H2O + XMP → Phosphate + Xanthosine  (cytosol_0)
   Genes: (Photobacterium_sp._A22_bc66__testmultiplegenomes.RAST.CDS.921 or Photobacterium_sp._A22_bc66__testmultiplegenomes.RAST.CDS.4773) or (Photobacterium_sp._A22_bc66__testmultiplegenomes.RAST.CDS.4638 or Photobacterium_sp._A22_bc66__testmultiplegenomes.RAST.CDS.1092 or Photobacterium_sp._A22_bc66__testmultiplegenomes.RAST.CDS.3958 or Photobacterium_sp._A22_bc66__testmultiplegenomes.RAST.CDS.3788 or Photobacterium_sp._A22_bc66__testmultiplegenomes.RAST.CDS.1110) or (Photobacterium_sp._A22_bc66__testmultiplegenomes.RAST.CDS.3295 or Photobacterium_sp._A22_bc66__testmultiplegenomes.RAST.CDS.921 or Photobacterium_sp._A22_bc66__testmultiplegenomes.RAST.CDS.312)

28. Xanthosine:orthophosphate ribosyltransferase, EC 2.4.2.-, 2.4.2.1
   Phosphate + Xanthosine ⇌ XAN + Ribose 1-phosphate  (cytosol_0)
   Genes: (Photobacterium_sp._A22_bc66__testmultiplegenomes.RAST.CDS.3356 or Photobacterium_sp._A22_bc66__testmultiplegenomes.RAST.CDS.4834) or Photobacterium_sp._A22_bc66__testmultiplegenomes.RAST.CDS.4528

29. Adenosine phosphate alpha D ribosyltransferase, EC 2.4.2.1
   Phosphate + Adenosine ⇌ Adenine + Ribose 1-phosphate  (cytosol_0)
   Genes: (Photobacterium_sp._A22_bc66__testmultiplegenomes.RAST.CDS.4834 or Photobacterium_sp._A22_bc66__testmultiplegenomes.RAST.CDS.3356) or Photobacterium_sp._A22_bc66__testmultiplegenomes.RAST.CDS.4528

30. Adenine aminohydrolase, EC 3.5.4.2
   H2O + H+ + Adenine → NH3 + HYXN  (cytosol_0)
   Genes: Photobacterium_sp._A22_bc66__testmultiplegenomes.RAST.CDS.4327

31. Deoxyinosine:orthophosphate ribosyltransferase, EC 2.4.2.1, 2.4.2.4
   Phosphate + Deoxyinosine ⇌ HYXN + deoxyribose-1-phosphate  (cytosol_0)
   Genes: (Photobacterium_sp._A22_bc66__testmultiplegenomes.RAST.CDS.4834 or Photobacterium_sp._A22_bc66__testmultiplegenomes.RAST.CDS.3356) or Photobacterium_sp._A22_bc66__testmultiplegenomes.RAST.CDS.4528

32. Deoxyadenosine:orthophosphate ribosyltransferase, EC 2.4.2.1
   Phosphate + Deoxyadenosine ⇌ Adenine + deoxyribose-1-phosphate  (cytosol_0)
   Genes: (Photobacterium_sp._A22_bc66__testmultiplegenomes.RAST.CDS.4834 or Photobacterium_sp._A22_bc66__testmultiplegenomes.RAST.CDS.3356) or Photobacterium_sp._A22_bc66__testmultiplegenomes.RAST.CDS.4528

33. AMP diphosphate phospho D ribosyltransferase, EC 2.4.2.7, 2.4.2.8
   PRPP + Adenine → PPi + AMP + H+  (cytosol_0)
   Genes: Photobacterium_sp._A22_bc66__testmultiplegenomes.RAST.CDS.3017

34. IMP:NAD+ oxidoreductase, EC 1.1.1.205
   H2O + NAD + IMP ⇌ NADH + H+ + XMP  (cytosol_0)
   Genes: Photobacterium_sp._A22_bc66__testmultiplegenomes.RAST.CDS.3237

35. ATP:inosine 5'-phosphotransferase, EC 2.7.1.73
   ATP + Inosine → ADP + H+ + IMP  (cytosol_0)
   Genes: Photobacterium_sp._A22_bc66__testmultiplegenomes.RAST.CDS.3007 or Photobacterium_sp._A22_bc66__testmultiplegenomes.RAST.CDS.2099

36. IMP 1,2-hydrolase (decyclizing), EC 2.1.2.3, 3.5.4.10
   H2O + IMP ⇌ FAICAR  (cytosol_0)
   Genes: Photobacterium_sp._A22_bc66__testmultiplegenomes.RAST.CDS.191

37. 10 Formyltetrahydrofolate 5 phosphoribosyl 5 amino 4 imidazolecarboxamide formyltransferase, EC 2.1.2.3
   10-Formyltetrahydrofolate + AICAR ⇌ Tetrahydrofolate + FAICAR  (cytosol_0)
   Genes: Photobacterium_sp._A22_bc66__testmultiplegenomes.RAST.CDS.191

38. 10 Formyltetrahydrofolate 5 phosphoribosylglycinamide formyltransferase, EC 2.1.2.2
   10-Formyltetrahydrofolate + GAR ⇌ H+ + Tetrahydrofolate + N-Formyl-GAR  (cytosol_0)
   Genes: Photobacterium_sp._A22_bc66__testmultiplegenomes.RAST.CDS.1053

39. 5 Phosphoribosylformylglycinamide L glutamine amido ligase ADP forming, EC 6.3.5.3
   H2O + ATP + L-Glutamine + N-Formyl-GAR → ADP + Phosphate + L-Glutamate + H+ + 5'-Phosphoribosylformylglycinamidine  (cytosol_0)
   Genes: (Photobacterium_sp._A22_bc66__testmultiplegenomes.RAST.CDS.3229 or Photobacterium_sp._A22_bc66__testmultiplegenomes.RAST.CDS.3228) and (Photobacterium_sp._A22_bc66__testmultiplegenomes.RAST.CDS.3228 or Photobacterium_sp._A22_bc66__testmultiplegenomes.RAST.CDS.3229)

40. 2 Formamido N1 5 phosphoribosylacetamidine cyclo ligase ADP forming, EC 6.3.3.1
   ATP + 5'-Phosphoribosylformylglycinamidine → ADP + Phosphate + H+ + AIR  (cytosol_0)
   Genes: Photobacterium_sp._A22_bc66__testmultiplegenomes.RAST.CDS.1054

41. 5 phosphoribosylamine diphosphate phospho alpha D ribosyltransferase glutamate amidating, EC 2.4.2.14
   H2O + L-Glutamine + PRPP → PPi + L-Glutamate + H+ + 5-Phosphoribosylamine  (cytosol_0)
   Genes: Photobacterium_sp._A22_bc66__testmultiplegenomes.RAST.CDS.1310

42. 5-Phospho-D-ribosylamine:glycine ligase (ADP-forming), EC 6.3.4.13
   ATP + Glycine + 5-Phosphoribosylamine → ADP + Phosphate + H+ + GAR  (cytosol_0)
   Genes: Photobacterium_sp._A22_bc66__testmultiplegenomes.RAST.CDS.192

43. 2 Deoxyguanosine 5 triphosphate oxydized thioredoxin 2 oxidoreductase, EC 1.17.4.2
   GTP + trdrd → H2O + dGTP + trdox  (cytosol_0)
   Genes: Photobacterium_sp._A22_bc66__testmultiplegenomes.RAST.CDS.5132

44. dGTP pyruvate 2 O phosphotransferase, EC 2.7.1.40
   Pyruvate + dGTP ⇌ Phosphoenolpyruvate + H+ + dGDP  (cytosol_0)
   Genes: Photobacterium_sp._A22_bc66__testmultiplegenomes.RAST.CDS.1532 or Photobacterium_sp._A22_bc66__testmultiplegenomes.RAST.CDS.13

45. dATP pyruvate 2 O phosphotransferase, EC 2.7.1.40
   Pyruvate + dATP ⇌ Phosphoenolpyruvate + H+ + dADP  (cytosol_0)
   Genes: Photobacterium_sp._A22_bc66__testmultiplegenomes.RAST.CDS.13 or Photobacterium_sp._A22_bc66__testmultiplegenomes.RAST.CDS.1532

46. ATP dAMP phosphotransferase, EC 2.7.4.11, 2.7.4.3
   ATP + H+ + dAMP ⇌ ADP + dADP  (cytosol_0)
   Genes: Photobacterium_sp._A22_bc66__testmultiplegenomes.RAST.CDS.3009

47. ATP dADP phosphotransferase, EC 2.7.4.6
   ATP + dADP ⇌ ADP + dATP  (cytosol_0)
   Genes: Photobacterium_sp._A22_bc66__testmultiplegenomes.RAST.CDS.3255

48. ATP:(d)GMP phosphotransferase, EC 2.7.4.12, 2.7.4.8
   ATP + H+ + dGMP ⇌ ADP + dGDP  (cytosol_0)
   Genes: Photobacterium_sp._A22_bc66__testmultiplegenomes.RAST.CDS.524

49. ATP dGDP phosphotransferase, EC 2.7.4.6
   ATP + dGDP ⇌ ADP + dGTP  (cytosol_0)
   Genes: Photobacterium_sp._A22_bc66__testmultiplegenomes.RAST.CDS.3255

50. 2 Deoxyguanosine 5 triphosphate diphosphohydrolase, EC 3.6.1.-, 3.6.1.19
   H2O + dGTP → PPi + 2 H+ + dGMP  (cytosol_0)
   Genes: Photobacterium_sp._A22_bc66__testmultiplegenomes.RAST.CDS.913

51. 2'-Deoxyguanosine 5'-monophosphate phosphohydrolase, EC 3.1.3.5
   H2O + dGMP → Phosphate + Deoxyguanosine  (cytosol_0)
   Genes: (Photobacterium_sp._A22_bc66__testmultiplegenomes.RAST.CDS.312 or Photobacterium_sp._A22_bc66__testmultiplegenomes.RAST.CDS.921 or Photobacterium_sp._A22_bc66__testmultiplegenomes.RAST.CDS.3295) or (Photobacterium_sp._A22_bc66__testmultiplegenomes.RAST.CDS.921 or Photobacterium_sp._A22_bc66__testmultiplegenomes.RAST.CDS.4773) or (Photobacterium_sp._A22_bc66__testmultiplegenomes.RAST.CDS.4638 or Photobacterium_sp._A22_bc66__testmultiplegenomes.RAST.CDS.1092 or Photobacterium_sp._A22_bc66__testmultiplegenomes.RAST.CDS.3788 or Photobacterium_sp._A22_bc66__testmultiplegenomes.RAST.CDS.3958 or Photobacterium_sp._A22_bc66__testmultiplegenomes.RAST.CDS.1110)

52. dGTP triphosphohydrolase, EC 3.1.5.1
   Deoxyguanosine + Triphosphate → dGTP + H2O  (cytosol_0)
   Genes: unknown gene

53. Allantoate amidinohydrolase, EC 3.5.3.4
   H2O + Allantoate ⇌ Urea + Ureidoglycolate  (cytosol_0)
   Genes: Photobacterium_sp._A22_bc66__testmultiplegenomes.RAST.CDS.1702

54. S ureidoglycolate urea lyase glyoxylate forming, EC 4.3.2.3
   Ureidoglycolate ⇌ Glyoxalate + Urea  (cytosol_0)
   Genes: Photobacterium_sp._A22_bc66__testmultiplegenomes.RAST.CDS.1703

55. ATP GDP phosphotransferase, EC 2.7.4.6
   ATP + GDP ⇌ ADP + GTP  (cytosol_0)
   Genes: Photobacterium_sp._A22_bc66__testmultiplegenomes.RAST.CDS.3255

56. Adenosine 5'-monophosphate phosphohydrolase, EC 3.1.3.5
   H2O + AMP → Phosphate + Adenosine  (cytosol_0)
   Genes: (Photobacterium_sp._A22_bc66__testmultiplegenomes.RAST.CDS.921 or Photobacterium_sp._A22_bc66__testmultiplegenomes.RAST.CDS.4773) or (Photobacterium_sp._A22_bc66__testmultiplegenomes.RAST.CDS.3788 or Photobacterium_sp._A22_bc66__testmultiplegenomes.RAST.CDS.3958 or Photobacterium_sp._A22_bc66__testmultiplegenomes.RAST.CDS.1110 or Photobacterium_sp._A22_bc66__testmultiplegenomes.RAST.CDS.4638 or Photobacterium_sp._A22_bc66__testmultiplegenomes.RAST.CDS.1092)

57. Adenosine aminohydrolase, EC 3.5.4.4
   H2O + H+ + Adenosine → NH3 + Inosine  (cytosol_0)
   Genes: Photobacterium_sp._A22_bc66__testmultiplegenomes.RAST.CDS.4886 or Photobacterium_sp._A22_bc66__testmultiplegenomes.RAST.CDS.258 or Photobacterium_sp._A22_bc66__testmultiplegenomes.RAST.CDS.5312

58. P1 P4 bis5 adenosyl tetraphosphate nucleotidebisphosphohydrolase, EC 3.6.1.41
   H2O + AppppA → 2 ADP  (cytosol_0)
   Genes: Photobacterium_sp._A22_bc66__testmultiplegenomes.RAST.CDS.42

59. GDP phosphohydrolase, EC 3.6.1.42, 3.6.1.5, 3.6.1.6
   H2O + GDP → Phosphate + 2 H+ + GMP  (cytosol_0)
   Genes: Photobacterium_sp._A22_bc66__testmultiplegenomes.RAST.CDS.559

60. 5-carboxyamino-1-(5-phospho-D-ribosyl)imidazole carboxymutase, EC 5.4.99.18
   5-phosphoribosyl-5-carboxyaminoimidazole ⇌ 5'-Phosphoribosyl-4-carboxy-5-aminoimidazole  (cytosol_0)
   Genes: Photobacterium_sp._A22_bc66__testmultiplegenomes.RAST.CDS.322

61. 1 5 Phosphoribosyl 5 amino 4 carboxyimidazole L aspartate ligase ADP forming, EC 6.3.2.6
   ATP + L-Aspartate + 5'-Phosphoribosyl-4-carboxy-5-aminoimidazole → ADP + Phosphate + H+ + SAICAR  (cytosol_0)
   Genes: Photobacterium_sp._A22_bc66__testmultiplegenomes.RAST.CDS.2532

62. ADPribose ribophosphohydrolase, EC 3.6.1.-, 3.6.1.13, 3.6.1.21
   H2O + ADPribose → AMP + 2 H+ + ribose-5-phosphate  (cytosol_0)
   Genes: Photobacterium_sp._A22_bc66__testmultiplegenomes.RAST.CDS.3527 or Photobacterium_sp._A22_bc66__testmultiplegenomes.RAST.CDS.3684

63. 2 Deoxyadenosine 5 diphosphate oxidized thioredoxin 2 oxidoreductase, EC 1.17.4.1
   ADP + trdrd → H2O + dADP + trdox  (cytosol_0)
   Genes: Photobacterium_sp._A22_bc66__testmultiplegenomes.RAST.CDS.1498 or Photobacterium_sp._A22_bc66__testmultiplegenomes.RAST.CDS.1499

64. GTP pyruvate 2 O phosphotransferase, EC 2.7.1.40
   Pyruvate + GTP → GDP + Phosphoenolpyruvate + H+  (cytosol_0)
   Genes: Photobacterium_sp._A22_bc66__testmultiplegenomes.RAST.CDS.1532 or Photobacterium_sp._A22_bc66__testmultiplegenomes.RAST.CDS.13

65. ATP GTP 3 diphosphotransferase, EC 2.7.6.5
   ATP + GTP → AMP + 2 H+ + Guanosine 5'-triphosphate,3'-diphosphate  (cytosol_0)
   Genes: Photobacterium_sp._A22_bc66__testmultiplegenomes.RAST.CDS.912 or Photobacterium_sp._A22_bc66__testmultiplegenomes.RAST.CDS.522

66. Guanosine 3'-diphosphate 5'-triphosphate 5'-phosphohydrolase, EC 3.6.1.11, 3.6.1.40
   H2O + Guanosine 5'-triphosphate,3'-diphosphate → Phosphate + H+ + Guanosine 3',5'-bis(diphosphate)  (cytosol_0)
   Genes: Photobacterium_sp._A22_bc66__testmultiplegenomes.RAST.CDS.312

67. guanosine 3 5 bisdiphosphate 3 diphosphohydrolase, EC 3.1.7.2
   H2O + Guanosine 3',5'-bis(diphosphate) → PPi + GDP  (cytosol_0)
   Genes: Photobacterium_sp._A22_bc66__testmultiplegenomes.RAST.CDS.522

68. ATP diphosphate lyase cyclizing 3 5 cyclic AMP forming, EC 4.6.1.1
   ATP → PPi + H+ + cAMP  (cytosol_0)
   Genes: Photobacterium_sp._A22_bc66__testmultiplegenomes.RAST.CDS.3865 or Photobacterium_sp._A22_bc66__testmultiplegenomes.RAST.CDS.293 or Photobacterium_sp._A22_bc66__testmultiplegenomes.RAST.CDS.5316

69. Adenosine 3',5'-phosphate 5'-nucleotidohydrolase, EC 3.1.4.17, 3.1.4.53
   H2O + cAMP ⇌ AMP + H+  (cytosol_0)
   Genes: Photobacterium_sp._A22_bc66__testmultiplegenomes.RAST.CDS.3525 or Photobacterium_sp._A22_bc66__testmultiplegenomes.RAST.CDS.2302

70. 2',3'-Cyclic AMP 3'-nucleotidohydrolase, EC 3.1.4.16
   H2O + 2',3'-Cyclic AMP → H+ + 3'-AMP  (cytosol_0)
   Genes: Photobacterium_sp._A22_bc66__testmultiplegenomes.RAST.CDS.3958 or Photobacterium_sp._A22_bc66__testmultiplegenomes.RAST.CDS.89

71. 2',3'-Cyclic GMP 3'-nucleotidohydrolase, EC 3.1.4.16
   H2O + 2',3'-Cyclic GMP → H+ + Gp  (cytosol_0)
   Genes: Photobacterium_sp._A22_bc66__testmultiplegenomes.RAST.CDS.89 or Photobacterium_sp._A22_bc66__testmultiplegenomes.RAST.CDS.3958

72. GTP phosphohydrolase (vesicle-releasing), EC 3.6.1.15, 3.6.1.5, 3.6.5.1
   H2O + GTP → Phosphate + GDP + H+  (cytosol_0)
   Genes: Photobacterium_sp._A22_bc66__testmultiplegenomes.RAST.CDS.5057 or Photobacterium_sp._A22_bc66__testmultiplegenomes.RAST.CDS.146

73. 2'-Deoxyadenosine 5'-monophosphate phosphohydrolase, EC 3.1.3.5
   H2O + dAMP → Phosphate + Deoxyadenosine  (cytosol_0)
   Genes: (Photobacterium_sp._A22_bc66__testmultiplegenomes.RAST.CDS.3958 or Photobacterium_sp._A22_bc66__testmultiplegenomes.RAST.CDS.3788 or Photobacterium_sp._A22_bc66__testmultiplegenomes.RAST.CDS.1110 or Photobacterium_sp._A22_bc66__testmultiplegenomes.RAST.CDS.4638 or Photobacterium_sp._A22_bc66__testmultiplegenomes.RAST.CDS.1092) or (Photobacterium_sp._A22_bc66__testmultiplegenomes.RAST.CDS.921 or Photobacterium_sp._A22_bc66__testmultiplegenomes.RAST.CDS.4773) or (Photobacterium_sp._A22_bc66__testmultiplegenomes.RAST.CDS.312 or Photobacterium_sp._A22_bc66__testmultiplegenomes.RAST.CDS.921 or Photobacterium_sp._A22_bc66__testmultiplegenomes.RAST.CDS.3295)

74. Deoxyadenosine aminohydrolase, EC 3.5.4.4
   H2O + H+ + Deoxyadenosine → NH3 + Deoxyinosine  (cytosol_0)
   Genes: Photobacterium_sp._A22_bc66__testmultiplegenomes.RAST.CDS.5312 or Photobacterium_sp._A22_bc66__testmultiplegenomes.RAST.CDS.4886 or Photobacterium_sp._A22_bc66__testmultiplegenomes.RAST.CDS.258

75. GTP diphosphohydrolase diphosphate forming, EC 3.6.1.19, 3.6.1.8
   H2O + GTP → PPi + 2 H+ + GMP  (cytosol_0)
   Genes: Photobacterium_sp._A22_bc66__testmultiplegenomes.RAST.CDS.913

76. 2 Deoxyguanosine 5 diphosphate oxidized thioredoxin 2 oxidoreductase, EC 1.17.4.1
   GDP + trdrd → H2O + dGDP + trdox  (cytosol_0)
   Genes: (Photobacterium_sp._A22_bc66__testmultiplegenomes.RAST.CDS.5170 or Photobacterium_sp._A22_bc66__testmultiplegenomes.RAST.CDS.4352 or Photobacterium_sp._A22_bc66__testmultiplegenomes.RAST.CDS.310) or Photobacterium_sp._A22_bc66__testmultiplegenomes.RAST.CDS.1498 or Photobacterium_sp._A22_bc66__testmultiplegenomes.RAST.CDS.1499

77. ATP:carbamate phosphotransferase, EC 2.7.2.2
   ATP + CO2 + NH3 ⇌ ADP + 2 H+ + Carbamoylphosphate  (cytosol_0)
   Genes: Photobacterium_sp._A22_bc66__testmultiplegenomes.RAST.CDS.3512 or Photobacterium_sp._A22_bc66__testmultiplegenomes.RAST.CDS.4954 or Photobacterium_sp._A22_bc66__testmultiplegenomes.RAST.CDS.1984

78. ATP diphosphohydrolase diphosphate forming, EC 3.6.1.8
   H2O + ATP → PPi + AMP + 2 H+  (cytosol_0)
   Genes: Photobacterium_sp._A22_bc66__testmultiplegenomes.RAST.CDS.913 or Photobacterium_sp._A22_bc66__testmultiplegenomes.RAST.CDS.1171

79. 5-Hydroxyisourate amidohydrolase, EC 3.5.2.17
   H2O + 5-Hydroxyisourate → H+ + 5-Hydroxy-2-oxo-4-ureido-2,5-dihydro-1H-imidazole-5-carboxylate  (cytosol_0)
   Genes: Photobacterium_sp._A22_bc66__testmultiplegenomes.RAST.CDS.1699

80. rxn04457
   5-Hydroxy-2-oxo-4-ureido-2,5-dihydro-1H-imidazole-5-carboxylate → CO2 + (R)-Allantoin  (cytosol_0)
   Genes: unknown gene

81. 5-hydroxy-2-oxo-4-ureido-2,5-dihydro-1H-imidazole-5-carboxylate carboxy-lyase [(S)-allantoin-forming], EC 4.1.1.97
   H+ + 5-Hydroxy-2-oxo-4-ureido-2,5-dihydro-1H-imidazole-5-carboxylate → CO2 + (S)-(+)-allantoin  (cytosol_0)
   Genes: Photobacterium_sp._A22_bc66__testmultiplegenomes.RAST.CDS.1701

82. ATP dIDP phosphotransferase, EC 2.7.4.6
   ATP + dIDP ⇌ ADP + dITP  (cytosol_0)
   Genes: Photobacterium_sp._A22_bc66__testmultiplegenomes.RAST.CDS.3255

83. 2'-Deoxyinosine-5'-triphosphate pyrophosphohydrolase, EC 3.6.1.-, 3.6.1.19
   H2O + dITP → PPi + 2 H+ + dIMP  (cytosol_0)
   Genes: Photobacterium_sp._A22_bc66__testmultiplegenomes.RAST.CDS.853 or Photobacterium_sp._A22_bc66__testmultiplegenomes.RAST.CDS.854

84. 2 Deoxyadenosine 5 triphosphate oxydized thioredoxin 2 oxidoreductase, EC 1.17.4.2
   ATP + trdrd → H2O + dATP + trdox  (cytosol_0)
   Genes: Photobacterium_sp._A22_bc66__testmultiplegenomes.RAST.CDS.5132

85. Inosine 5'-triphosphate pyrophosphohydrolase, EC 3.6.1.-, 3.6.1.19, 3.6.1.8
   H2O + ITP → PPi + 2 H+ + IMP  (cytosol_0)
   Genes: Photobacterium_sp._A22_bc66__testmultiplegenomes.RAST.CDS.853 or Photobacterium_sp._A22_bc66__testmultiplegenomes.RAST.CDS.854

86. ATP IDP phosphotransferase, EC 2.7.4.6
   ATP + IDP ⇌ ADP + ITP  (cytosol_0)
   Genes: Photobacterium_sp._A22_bc66__testmultiplegenomes.RAST.CDS.3255

87. ITP phosphohydrolase, EC 3.6.1.-, 3.6.1.15, 3.6.1.5
   H2O + ITP → Phosphate + H+ + IDP  (cytosol_0)
   Genes: Photobacterium_sp._A22_bc66__testmultiplegenomes.RAST.CDS.3345

Genes: Photobacterium_sp._A22_bc66__testmultiplegenomes.RAST.CDS.3009, Photobacterium_sp._A22_bc66__testmultiplegenomes.RAST.CDS.87, Photobacterium_sp._A22_bc66__testmultiplegenomes.RAST.CDS.85, Photobacterium_sp._A22_bc66__testmultiplegenomes.RAST.CDS.86, Photobacterium_sp._A22_bc66__testmultiplegenomes.RAST.CDS.825, Photobacterium_sp._A22_bc66__testmultiplegenomes.RAST.CDS.2255, Photobacterium_sp._A22_bc66__testmultiplegenomes.RAST.CDS.4834, Photobacterium_sp._A22_bc66__testmultiplegenomes.RAST.CDS.3356, Photobacterium_sp._A22_bc66__testmultiplegenomes.RAST.CDS.4528, Photobacterium_sp._A22_bc66__testmultiplegenomes.RAST.CDS.2882, Photobacterium_sp._A22_bc66__testmultiplegenomes.RAST.CDS.3017, Photobacterium_sp._A22_bc66__testmultiplegenomes.RAST.CDS.2623, Photobacterium_sp._A22_bc66__testmultiplegenomes.RAST.CDS.1719, Photobacterium_sp._A22_bc66__testmultiplegenomes.RAST.CDS.2009, Photobacterium_sp._A22_bc66__testmultiplegenomes.RAST.CDS.2010, Photobacterium_sp._A22_bc66__testmultiplegenomes.RAST.CDS.1720, Photobacterium_sp._A22_bc66__testmultiplegenomes.RAST.CDS.2622, Photobacterium_sp._A22_bc66__testmultiplegenomes.RAST.CDS.2011, Photobacterium_sp._A22_bc66__testmultiplegenomes.RAST.CDS.853, Photobacterium_sp._A22_bc66__testmultiplegenomes.RAST.CDS.854, Photobacterium_sp._A22_bc66__testmultiplegenomes.RAST.CDS.3525, Photobacterium_sp._A22_bc66__testmultiplegenomes.RAST.CDS.2302, Photobacterium_sp._A22_bc66__testmultiplegenomes.RAST.CDS.83, Photobacterium_sp._A22_bc66__testmultiplegenomes.RAST.CDS.522, Photobacterium_sp._A22_bc66__testmultiplegenomes.RAST.CDS.4397, Photobacterium_sp._A22_bc66__testmultiplegenomes.RAST.CDS.4327, Photobacterium_sp._A22_bc66__testmultiplegenomes.RAST.CDS.921, Photobacterium_sp._A22_bc66__testmultiplegenomes.RAST.CDS.4773, Photobacterium_sp._A22_bc66__testmultiplegenomes.RAST.CDS.1110, Photobacterium_sp._A22_bc66__testmultiplegenomes.RAST.CDS.3958, Photobacterium_sp._A22_bc66__testmultiplegenomes.RAST.CDS.3788, Photobacterium_sp._A22_bc66__testmultiplegenomes.RAST.CDS.1092, Photobacterium_sp._A22_bc66__testmultiplegenomes.RAST.CDS.4638, Photobacterium_sp._A22_bc66__testmultiplegenomes.RAST.CDS.312, Photobacterium_sp._A22_bc66__testmultiplegenomes.RAST.CDS.3295, Photobacterium_sp._A22_bc66__testmultiplegenomes.RAST.CDS.1532, Photobacterium_sp._A22_bc66__testmultiplegenomes.RAST.CDS.13, Photobacterium_sp._A22_bc66__testmultiplegenomes.RAST.CDS.3236, Photobacterium_sp._A22_bc66__testmultiplegenomes.RAST.CDS.5132, Photobacterium_sp._A22_bc66__testmultiplegenomes.RAST.CDS.1702, Photobacterium_sp._A22_bc66__testmultiplegenomes.RAST.CDS.4105, Photobacterium_sp._A22_bc66__testmultiplegenomes.RAST.CDS.1310, Photobacterium_sp._A22_bc66__testmultiplegenomes.RAST.CDS.3255, Photobacterium_sp._A22_bc66__testmultiplegenomes.RAST.CDS.4953, Photobacterium_sp._A22_bc66__testmultiplegenomes.RAST.CDS.132, Photobacterium_sp._A22_bc66__testmultiplegenomes.RAST.CDS.42, Photobacterium_sp._A22_bc66__testmultiplegenomes.RAST.CDS.524, Photobacterium_sp._A22_bc66__testmultiplegenomes.RAST.CDS.3184, Photobacterium_sp._A22_bc66__testmultiplegenomes.RAST.CDS.2532, Photobacterium_sp._A22_bc66__testmultiplegenomes.RAST.CDS.559, Photobacterium_sp._A22_bc66__testmultiplegenomes.RAST.CDS.191, Photobacterium_sp._A22_bc66__testmultiplegenomes.RAST.CDS.322, Photobacterium_sp._A22_bc66__testmultiplegenomes.RAST.CDS.3527, Photobacterium_sp._A22_bc66__testmultiplegenomes.RAST.CDS.3684, Photobacterium_sp._A22_bc66__testmultiplegenomes.RAST.CDS.192, Photobacterium_sp._A22_bc66__testmultiplegenomes.RAST.CDS.1498, Photobacterium_sp._A22_bc66__testmultiplegenomes.RAST.CDS.1499, Photobacterium_sp._A22_bc66__testmultiplegenomes.RAST.CDS.3007, Photobacterium_sp._A22_bc66__testmultiplegenomes.RAST.CDS.2099, Photobacterium_sp._A22_bc66__testmultiplegenomes.RAST.CDS.912, Photobacterium_sp._A22_bc66__testmultiplegenomes.RAST.CDS.3865, Photobacterium_sp._A22_bc66__testmultiplegenomes.RAST.CDS.293, Photobacterium_sp._A22_bc66__testmultiplegenomes.RAST.CDS.5316, Photobacterium_sp._A22_bc66__testmultiplegenomes.RAST.CDS.1054, Photobacterium_sp._A22_bc66__testmultiplegenomes.RAST.CDS.89, Photobacterium_sp._A22_bc66__testmultiplegenomes.RAST.CDS.1703, Photobacterium_sp._A22_bc66__testmultiplegenomes.RAST.CDS.3237, Photobacterium_sp._A22_bc66__testmultiplegenomes.RAST.CDS.5057, Photobacterium_sp._A22_bc66__testmultiplegenomes.RAST.CDS.146, Photobacterium_sp._A22_bc66__testmultiplegenomes.RAST.CDS.913, Photobacterium_sp._A22_bc66__testmultiplegenomes.RAST.CDS.3229, Photobacterium_sp._A22_bc66__testmultiplegenomes.RAST.CDS.3228, Photobacterium_sp._A22_bc66__testmultiplegenomes.RAST.CDS.3345, Photobacterium_sp._A22_bc66__testmultiplegenomes.RAST.CDS.5170, Photobacterium_sp._A22_bc66__testmultiplegenomes.RAST.CDS.4352, Photobacterium_sp._A22_bc66__testmultiplegenomes.RAST.CDS.310, Photobacterium_sp._A22_bc66__testmultiplegenomes.RAST.CDS.3512, Photobacterium_sp._A22_bc66__testmultiplegenomes.RAST.CDS.4954, Photobacterium_sp._A22_bc66__testmultiplegenomes.RAST.CDS.1984, Photobacterium_sp._A22_bc66__testmultiplegenomes.RAST.CDS.1171, Photobacterium_sp._A22_bc66__testmultiplegenomes.RAST.CDS.1699, Photobacterium_sp._A22_bc66__testmultiplegenomes.RAST.CDS.1696, Photobacterium_sp._A22_bc66__testmultiplegenomes.RAST.CDS.1717, Photobacterium_sp._A22_bc66__testmultiplegenomes.RAST.CDS.2023, Photobacterium_sp._A22_bc66__testmultiplegenomes.RAST.CDS.1716, Photobacterium_sp._A22_bc66__testmultiplegenomes.RAST.CDS.1053, Photobacterium_sp._A22_bc66__testmultiplegenomes.RAST.CDS.5312, Photobacterium_sp._A22_bc66__testmultiplegenomes.RAST.CDS.4886, Photobacterium_sp._A22_bc66__testmultiplegenomes.RAST.CDS.258, Photobacterium_sp._A22_bc66__testmultiplegenomes.RAST.CDS.1701

Subsystem: Purine metabolism